Biosynthesis of siderophore group nonribosomal peptides - Sphaerotilus microaerophilus
KEGG pathway smio01053
Organism: Sphaerotilus microaerophilus (Prokaryotes > Bacteria > Betaproteobacteria > Sphaerotilus)
The steps and any description are KEGG's general ones. This genome's genes are matched to them by orthology.
Class: Metabolism > Metabolism of terpenoids and polyketides

Reactions:
* 2,3-Dihydroxybenzoate => Enterochelin. 6 ATP + 3 2,3-Dihydroxybenzoate + 3 L-Serine <=> Enterochelin + 6 AMP + 6 Diphosphate (R07644, EC 6.3.2.14). Catalysed by 2,3-dihydroxybenzoate---[aryl-carrier protein] ligase: entE (CATMQ487_06320).
